Organism: Actinopolyspora lacussalsi subsp. righensis. Proteins placed by automatic annotation (unreviewed entries).

Other members. Genes: SAMN04487904_10236 (A0A1I6XYX7)

Pathway: alginate biosynthesis (glycan biosynthesis) in Actinopolyspora lacussalsi subsp. righensis.
